L-kynurenine degradation in Clytia hemisphaerica

Class: Amino-acid degradation. Proteins placed by automatic annotation (unreviewed entries).

Sub-pathway: L-alanine and anthranilate from L-kynurenine
Step 1 of 1: kynureninase (EC 3.7.1.3). Genes: KYNU (A0A7M5UHD6)
  L-kynurenine + H2O = anthranilate + L-alanine + H(+) [RHEA:16813]
  3-hydroxy-L-kynurenine + H2O = 3-hydroxyanthranilate + L-alanine + H(+) [RHEA:25143]
